Tryptophan metabolism - Bactrocera oleae (olive fruit fly)
KEGG pathway bod00380
Organism: Bactrocera oleae (olive fruit fly) (Eukaryotes > Animals > Insects > Diptera)
Genes are placed on KEGG's reference pathway by orthology. The organism may not use every step.
Class: Metabolism > Amino acid metabolism

Melatonin biosynthesis, animals, tryptophan => serotonin => melatonin (module M00037, partly present)
(1) L-Tryptophan => 5-Hydroxy-L-tryptophan. Tetrahydrobiopterin + L-Tryptophan + Oxygen <=> 5-Hydroxy-L-tryptophan + Dihydrobiopterin + H2O (R01814, EC 1.14.16.4). Catalysed by tryptophan 5-monooxygenase: Trhn (106622704).
(2) 5-Hydroxy-L-tryptophan => Serotonin. 5-Hydroxy-L-tryptophan <=> Serotonin + CO2 (R02701, EC 4.1.1.28). Catalysed by aromatic-L-amino-acid/L-tryptophan decarboxylase: Ddc (106616446).
(3) Serotonin => N-Acetylserotonin. Acetyl-CoA + Serotonin <=> CoA + N-Acetylserotonin (R02911, EC 2.3.1.87). Catalysed by arylalkylamine N-acetyltransferase: speck (106618444).
(4) N-Acetylserotonin => Melatonin. Reaction R03130. No gene is listed for this step.

Further reactions
- L-Tryptophan => L-Formylkynurenine. L-Tryptophan + Oxygen <=> L-Formylkynurenine (R00678, EC 1.13.11.11). Catalysed by tryptophan 2,3-dioxygenase: v (106625716).
- L-Formylkynurenine => L-Kynurenine. L-Formylkynurenine + H2O <=> Formate + L-Kynurenine (R01959, EC 3.5.1.9). Catalysed by arylformamidase: KFase (106615230).
- L-Kynurenine => 3-Hydroxy-L-kynurenine. L-Kynurenine + Oxygen + NADPH + H+ <=> 3-Hydroxy-L-kynurenine + NADP+ + H2O (R01960, EC 1.14.13.9). Catalysed by kynurenine 3-monooxygenase: cn (106623370).
- L-Tryptophan => Tryptamine. L-Tryptophan <=> Tryptamine + CO2 (R00685, EC 4.1.1.105, 4.1.1.28). Catalysed by aromatic-L-amino-acid/L-tryptophan decarboxylase: Ddc.
- 3-Hydroxyanthranilate => Cinnavalininate. 2 3-Hydroxyanthranilate + 4 Oxygen <=> Cinnavalininate + 2 Superoxide + 2 Hydrogen peroxide + 2 H+ (R02670, EC 1.11.1.6). Catalysed by catalase: 106620707.
- Indole-3-acetaldehyde => Indole-3-acetate. Indole-3-acetaldehyde + NAD+ + H2O <=> Indole-3-acetate + NADH + H+ (R02678, EC 1.2.1.3). Catalysed by aldehyde dehydrogenase (NAD+): 106620599, 106620603, Aldh (106626849); aldehyde dehydrogenase family 7 member A1: Aldh7A1 (106620466).
- Formylanthranilate => Anthranilate. Formylanthranilate + H2O <=> Formate + Anthranilate (R00988, EC 3.5.1.9). Catalysed by arylformamidase: KFase.
- L-Kynurenine => 4-(2-Aminophenyl)-2,4-dioxobutanoate. L-Kynurenine + 2-Oxoglutarate <=> 4-(2-Aminophenyl)-2,4-dioxobutanoate + L-Glutamate (R01956, EC 2.6.1.7). Catalysed by kynurenine---oxoglutarate transaminase / cysteine-S-conjugate beta-lyase / glutamine---phenylpyruvate transaminase: Kyat (106627790).
- 3-Hydroxy-L-kynurenine => 4-(2-Amino-3-hydroxyphenyl)-2,4-dioxobutanoate. 3-Hydroxy-L-kynurenine + 2-Oxoglutarate <=> 4-(2-Amino-3-hydroxyphenyl)-2,4-dioxobutanoate + L-Glutamate (R04171, EC 2.6.1.7). Catalysed by kynurenine---oxoglutarate transaminase / cysteine-S-conjugate beta-lyase / glutamine---phenylpyruvate transaminase: Kyat.
- 3-Hydroxykynurenamine => 4,8-Dihydroxyquinoline. 3-Hydroxykynurenamine + Oxygen <=> 4,8-Dihydroxyquinoline + Ammonia + Hydrogen peroxide (R04907, EC 1.4.3.4). Catalysed by monoamine oxidase: shps (106622006).
- 2-Oxoadipate => Glutaryl-CoA. 2-Oxoadipate + CoA + NAD+ <=> Glutaryl-CoA + CO2 + NADH + H+ (R01933, EC 1.2.1.-). Catalysed by dihydrolipoyl dehydrogenase: 106616341; 2-oxoglutarate dehydrogenase E2 component (dihydrolipoamide succinyltransferase): 106622058; 2-oxoadipate dehydrogenase E1 component: 106617728.
- Glutaryl-CoA => Crotonoyl-CoA. Glutaryl-CoA + Electron-transferring flavoprotein <=> Crotonoyl-CoA + Reduced electron-transferring flavoprotein + CO2 (R02488, EC 1.3.8.6). Catalysed by glutaryl-CoA dehydrogenase: 106617610.
- Crotonoyl-CoA => (S)-3-Hydroxybutanoyl-CoA. (S)-3-Hydroxybutanoyl-CoA <=> Crotonoyl-CoA + H2O (R03026, EC 4.2.1.17). Catalysed by enoyl-CoA hydratase: Echs1 (106622863); enoyl-CoA hydratase / long-chain 3-hydroxyacyl-CoA dehydrogenase: Mtpalpha (106622402).
- Acetoacetyl-CoA => Acetyl-CoA. 2 Acetyl-CoA <=> CoA + Acetoacetyl-CoA (R00238, EC 2.3.1.9). Catalysed by acetyl-CoA C-acetyltransferase: 106616184, Acat2 (106621667), Acat1 (106626944).
- 5-Hydroxy-N-formylkynurenine => 5-Hydroxykynurenine. 5-Hydroxy-N-formylkynurenine + H2O <=> 5-Hydroxykynurenine + Formate (R04911, EC 3.5.1.9). Catalysed by arylformamidase: KFase.
- 5-Hydroxykynurenine => 5-Hydroxykynurenamine. 5-Hydroxykynurenamine + CO2 <=> 5-Hydroxykynurenine (R04909, EC 4.1.1.28). Catalysed by aromatic-L-amino-acid/L-tryptophan decarboxylase: Ddc.
- 5-Hydroxykynurenamine => 4,6-Dihydroxyquinoline. 5-Hydroxykynurenamine + H2O + Oxygen <=> 4,6-Dihydroxyquinoline + Ammonia + Hydrogen peroxide + H2O (R04908, EC 1.4.3.4). Catalysed by monoamine oxidase: shps.
- Serotonin => 5-Hydroxyindoleacetaldehyde. Serotonin + H2O + Oxygen <=> 5-Hydroxyindoleacetaldehyde + Ammonia + Hydrogen peroxide (R02908, EC 1.4.3.4). Catalysed by monoamine oxidase: shps.
- 5-Hydroxyindoleacetaldehyde => 5-Hydroxyindoleacetate. 5-Hydroxyindoleacetaldehyde + NAD+ + H2O <=> 5-Hydroxyindoleacetate + H+ + NADH (R04903, EC 1.2.1.3). Catalysed by aldehyde dehydrogenase (NAD+): 106620599, 106620603, Aldh; aldehyde dehydrogenase family 7 member A1: Aldh7A1.
- Tryptamine => Indole-3-acetaldehyde. Tryptamine + H2O + Oxygen <=> Indole-3-acetaldehyde + Ammonia + Hydrogen peroxide (R02173, EC 1.4.3.4). Catalysed by monoamine oxidase: shps.
